One subsystem of AGORA2 Fusicatenibacter saccharivorans ERR1022400, a genome-scale metabolic model of Fusicatenibacter saccharivorans ERR1022400, version 2.01: 13 reactions.

1. Chorismate pyruvate lyase, EC 4.1.3.40
   chorismate => 4-hydroxybenzoate + Pyruvate  (cytosol)

2. Hydroxybenzoate octaprenyltransferase, EC 2.5.1.39
   4-hydroxybenzoate + all-trans-Octaprenyl diphosphate => 3-Octaprenyl-4-hydroxybenzoate + Diphosphate  (cytosol)

3. Octaprenyl-hydroxybenzoate decarboxylase, EC 4.1.1.-
   3-Octaprenyl-4-hydroxybenzoate + proton => 2-Octaprenylphenol + Carbon dioxide  (cytosol)

4. 2-Octaprenylphenol hydroxylase (anaerobic)
   2-Octaprenylphenol + 2 ATP + 3 Water + Nicotinamide adenine dinucleotide => 2-Octaprenyl-6-hydroxyphenol + 2 ADP + 3 proton + Nicotinamide adenine dinucleotide - reduced + 2 hydrogenphosphate  (cytosol)

5. 2-octaprenyl-6-hydroxyphenol methylase, EC 2.1.1.222, 2.1.1.64
   2-Octaprenyl-6-hydroxyphenol + S-Adenosyl-L-methionine => 2-Octaprenyl-6-methoxyphenol + S-Adenosyl-L-homocysteine + proton  (cytosol)

6. 2-octaprenyl-6-methoxyphenol hydroxylase (anaerobic), EC 1.14.13.-
   2-Octaprenyl-6-methoxyphenol + 2 ATP + 3 Water + Nicotinamide adenine dinucleotide => 2-Octaprenyl-6-methoxy-1,4-benzoquinol + 2 ADP + 3 proton + Nicotinamide adenine dinucleotide - reduced + 2 hydrogenphosphate  (cytosol)

7. 2-Octaprenyl-6-methoxy-benzoquinol methylase, EC 2.1.1.201
   2-Octaprenyl-6-methoxy-1,4-benzoquinol + S-Adenosyl-L-methionine => 2-Octaprenyl-3-methyl-6-methoxy- 1,4-benzoquinol + S-Adenosyl-L-homocysteine + proton  (cytosol)

8. 2-Octaprenyl-3-methyl-6-methoxy-1,4-benzoquinol hydroxylase (anaerobic), EC 1.14.13.-
   2-Octaprenyl-3-methyl-6-methoxy- 1,4-benzoquinol + 2 ATP + 3 Water + Nicotinamide adenine dinucleotide => 2-Octaprenyl-3-methyl-5-hydroxy-6-methoxy-1,4-benzoquinol + 2 ADP + 3 proton + Nicotinamide adenine dinucleotide - reduced + 2 hydrogenphosphate  (cytosol)

9. 3-Dimethylubiquinonol 3-methyltransferase, EC 2.1.1.64
   2-Octaprenyl-3-methyl-5-hydroxy-6-methoxy-1,4-benzoquinol + S-Adenosyl-L-methionine => S-Adenosyl-L-homocysteine + proton + Ubiquinol-8  (cytosol)

10. S-adenosylmethione:2-demthylmenaquinone methyltransferase (menaquinone 7), reversed, EC 2.1.1.163
   S-Adenosyl-L-homocysteine + proton + Menaquinone 7 => 2-Demethylmenaquinone 7 + S-Adenosyl-L-methionine  (cytosol)

11. 1,4-dihydroxy-2-naphthoate polyprenyltransferase, EC 2.5.1.74
   2-Demethylmenaquinone 7 + Carbon dioxide + Nicotinamide adenine dinucleotide - reduced + Diphosphate => 1,4-Dihydroxy-2-naphthoate + all-trans-Heptaprenyl diphosphate + Nicotinamide adenine dinucleotide  (cytosol)

12. 1,4-dihydroxy-2-naphthoate octaprenyltransferase, EC 2.5.1.74
   1,4-Dihydroxy-2-naphthoate + proton + all-trans-Octaprenyl diphosphate => 2-Demethylmenaquinol 8 + Carbon dioxide + Diphosphate  (cytosol)

13. S-adenosylmethione:2-demthylmenaquinole methyltransferase (menaquinone 8), EC 2.1.1.163
   2-Demethylmenaquinol 8 + S-Adenosyl-L-methionine => S-Adenosyl-L-homocysteine + proton + Menaquinol 8  (cytosol)

Subsystem: Ubiquinone and other terpenoid-quinone biosynthesis